Pathway: Pentose phosphate pathway - Micromonospora craniellae
KEGG pathway mcra00030
Organism: Micromonospora craniellae (Prokaryotes > Bacteria > Actinomycetota > Micromonospora)
The steps and any description are KEGG's general ones. This genome's genes are matched to them by orthology.
Class: Metabolism > Carbohydrate metabolism

## Pentose phosphate pathway (Pentose phosphate cycle) (module M00004, complete in this genome)
1. beta-D-Glucose 6-phosphate => D-Glucono-1,5-lactone 6-phosphate. beta-D-Glucose 6-phosphate + NADP+ <=> D-Glucono-1,5-lactone 6-phosphate + NADPH + H+ (R02736, EC 1.1.1.363, 1.1.1.49). Catalysed by glucose-6-phosphate 1-dehydrogenase: ID554_24660, ID554_26705. Alternatively: beta-D-Glucose 6-phosphate + NAD+ <=> D-Glucono-1,5-lactone 6-phosphate + NADH + H+ (R10907, EC 1.1.1.363). Catalysed by glucose-6-phosphate 1-dehydrogenase: ID554_24660, ID554_26705.
2. D-Glucono-1,5-lactone 6-phosphate => 6-Phospho-D-gluconate. D-Glucono-1,5-lactone 6-phosphate + H2O <=> 6-Phospho-D-gluconate (R02035, EC 3.1.1.31). Catalysed by 6-phosphogluconolactonase: pgl (ID554_24650); 6-phosphogluconolactonase: ID554_20980.
3. 6-Phospho-D-gluconate => D-Ribulose 5-phosphate. 6-Phospho-D-gluconate + NADP+ <=> D-Ribulose 5-phosphate + CO2 + NADPH + H+ (R01528, EC 1.1.1.44). Catalysed by 6-phosphogluconate dehydrogenase: gnd (ID554_13805), gndA (ID554_22130). Alternatively: 6-Phospho-D-gluconate + NAD+ <=> D-Ribulose 5-phosphate + CO2 + NADH + H+ (R10221, EC 1.1.1.343). Catalysed by 6-phosphogluconate dehydrogenase: gnd, gndA.
4. D-Ribulose 5-phosphate <=> D-Xylulose 5-phosphate (R01529, EC 5.1.3.1). Catalysed by ribulose-phosphate 3-epimerase: rpe (ID554_02010).
5. From the product of step 3: D-Ribulose 5-phosphate <=> D-Ribose 5-phosphate. D-Ribose 5-phosphate <=> D-Ribulose 5-phosphate (R01056, EC 5.3.1.6). Catalysed by ribose 5-phosphate isomerase B: ID554_21720.
6. D-Ribose 5-phosphate + D-Xylulose 5-phosphate <=> Sedoheptulose 7-phosphate + D-Glyceraldehyde 3-phosphate. Sedoheptulose 7-phosphate + D-Glyceraldehyde 3-phosphate <=> D-Ribose 5-phosphate + D-Xylulose 5-phosphate (R01641, EC 2.2.1.1). Catalysed by transketolase: ID554_24675.
7. Sedoheptulose 7-phosphate + D-Glyceraldehyde 3-phosphate <=> D-Erythrose 4-phosphate + D-Fructose 6-phosphate (R08575, EC 2.2.1.2). Catalysed by transaldolase: tal (ID554_24670).
8. D-Erythrose 4-phosphate + D-Xylulose 5-phosphate <=> D-Fructose 6-phosphate + D-Glyceraldehyde 3-phosphate. D-Fructose 6-phosphate + D-Glyceraldehyde 3-phosphate <=> D-Erythrose 4-phosphate + D-Xylulose 5-phosphate (R01067, EC 2.2.1.1). Catalysed by transketolase: ID554_24675.
9. D-Fructose 6-phosphate <=> alpha-D-Glucose 6-phosphate. alpha-D-Glucose 6-phosphate <=> D-Fructose 6-phosphate (R13199, EC 5.3.1.9). Catalysed by glucose-6-phosphate isomerase: ID554_24665, pgi (ID554_26700); glucose/mannose-6-phosphate isomerase: ID554_07940.
10. alpha-D-Glucose 6-phosphate <=> beta-D-Glucose 6-phosphate (R02739, EC 5.3.1.9). Catalysed by glucose-6-phosphate isomerase: ID554_24665, pgi; glucose/mannose-6-phosphate isomerase: ID554_07940.

## Formaldehyde assimilation, ribulose monophosphate pathway (module M00345, complete in this genome)
1. D-Ribulose 5-phosphate + Formaldehyde <=> D-arabino-Hex-3-ulose 6-phosphate (R05338, EC 4.1.2.43). Catalysed by 3-hexulose-6-phosphate synthase: ID554_24760.
2. D-arabino-Hex-3-ulose 6-phosphate <=> D-Fructose 6-phosphate (R05339, EC 5.3.1.27). Catalysed by 6-phospho-3-hexuloisomerase: ID554_24755.
3. D-Fructose 6-phosphate => D-Fructose 1,6-bisphosphate. ATP + D-Fructose 6-phosphate <=> ADP + D-Fructose 1,6-bisphosphate (R00756, EC 2.7.1.11). Catalysed by ATP-dependent phosphofructokinase / diphosphate-dependent phosphofructokinase: ID554_23660.
4. D-Fructose 1,6-bisphosphate <=> D-Glyceraldehyde 3-phosphate. D-Fructose 1,6-bisphosphate <=> Glycerone phosphate + D-Glyceraldehyde 3-phosphate (R01068, EC 4.1.2.13). Catalysed by fructose-bisphosphate aldolase, class II: fbaA (ID554_14580).

## Further reactions
* 2-Dehydro-3-deoxy-6-phospho-D-gluconate <=> D-Glyceraldehyde 3-phosphate + Pyruvate (R05605, EC 4.1.2.14). Catalysed by 2-dehydro-3-deoxyphosphogluconate aldolase / (4S)-4-hydroxy-2-oxoglutarate aldolase: eda (ID554_26875), ID554_28360.
* D-Ribose 5-phosphate <=> 5-Phospho-alpha-D-ribose 1-diphosphate. ATP + D-Ribose 5-phosphate <=> AMP + 5-Phospho-alpha-D-ribose 1-diphosphate (R01049, EC 2.7.6.1). Catalysed by ribose-phosphate pyrophosphokinase: ID554_08985.
* 2-Dehydro-3-deoxy-D-gluconate => 2-Dehydro-3-deoxy-6-phospho-D-gluconate. ATP + 2-Dehydro-3-deoxy-D-gluconate <=> ADP + 2-Dehydro-3-deoxy-6-phospho-D-gluconate (R01541, EC 2.7.1.45). Catalysed by 2-dehydro-3-deoxygluconokinase: ID554_28365, ID554_26880.
* D-Xylulose 5-phosphate => D-Glyceraldehyde 3-phosphate. D-Xylulose 5-phosphate + Orthophosphate <=> Acetyl phosphate + D-Glyceraldehyde 3-phosphate + H2O (R01621, EC 4.1.2.9). Catalysed by xylulose-5-phosphate/fructose-6-phosphate phosphoketolase: ID554_03720, ID554_12435.
* D-Fructose 6-phosphate <=> D-Fructose 1,6-bisphosphate. Diphosphate + D-Fructose 6-phosphate <=> Orthophosphate + D-Fructose 1,6-bisphosphate (R00764, EC 2.7.1.90). Catalysed by ATP-dependent phosphofructokinase / diphosphate-dependent phosphofructokinase: ID554_23660.
* D-Fructose 1,6-bisphosphate => D-Fructose 6-phosphate. D-Fructose 1,6-bisphosphate + H2O <=> D-Fructose 6-phosphate + Orthophosphate (R00762, EC 3.1.3.11). Catalysed by fructose-1,6-bisphosphatase II: glpX (ID554_08490).
* alpha-D-Glucose 6-phosphate <=> beta-D-Fructose 6-phosphate (R02740, EC 5.3.1.9). Catalysed by glucose-6-phosphate isomerase: ID554_24665, pgi; glucose/mannose-6-phosphate isomerase: ID554_07940.
* D-Gluconic acid => 6-Phospho-D-gluconate. ATP + D-Gluconic acid <=> ADP + 6-Phospho-D-gluconate (R01737, EC 2.7.1.12). Catalysed by gluconokinase: ID554_28375; gluconokinase: ID554_25550.
* D-Glucono-1,5-lactone => D-Gluconic acid. D-Glucono-1,5-lactone + H2O <=> D-Gluconic acid (R01519, EC 3.1.1.17). Catalysed by gluconolactonase: ID554_25190.
* D-Ribose <=> D-Ribose 5-phosphate. ATP + D-Ribose <=> ADP + D-Ribose 5-phosphate (R01051, EC 2.7.1.15). Catalysed by ribokinase: ID554_05655, ID554_07685.
* alpha-D-Ribose 1-phosphate <=> D-Ribose 5-phosphate (R01057, EC 5.4.2.2). Catalysed by phosphoglucomutase: ID554_03100.
* 2-Deoxy-D-ribose 5-phosphate <=> D-Glyceraldehyde 3-phosphate. 2-Deoxy-D-ribose 5-phosphate <=> D-Glyceraldehyde 3-phosphate + Acetaldehyde (R01066, EC 4.1.2.4). Catalysed by deoxyribose-phosphate aldolase: deoC (ID554_08760).
* Deoxyribose <=> 2-Deoxy-D-ribose 5-phosphate. 2-Deoxy-D-ribose 5-phosphate + ADP <=> Deoxyribose + ATP (R02750, EC 2.7.1.15). Catalysed by ribokinase: ID554_05655, ID554_07685.

## Other genes on the map
* ID554_18730: glucose 1-dehydrogenase [K22969; EC 1.1.1.47]

## Modules complete in this genome
* Glucuronate degradation, glucuronate => pyruvate + glyceraldehyde-3P (M00061)
* Formaldehyde assimilation, ribulose monophosphate pathway (M00345)
* Pentose phosphate pathway (Pentose phosphate cycle) (M00004)
* PRPP biosynthesis, ribose-5P => PRPP (M00005)
* Pentose phosphate pathway, oxidative phase, glucose-6P => ribulose-5P (M00006)
* Pentose phosphate pathway, non-oxidative phase, fructose-6P => ribose-5P (M00007)
